Organism: Paucilactobacillus vaccinostercus DSM 20634. Proteins placed by automatic annotation (unreviewed entries).

Other members. Genes: FC26_GL002176 (A0A0R2A6A9), FC26_GL002174 (A0A0R2A7D5)

Pathway: isopentenyl diphosphate biosynthesis via mevalonate pathway (isoprenoid biosynthesis) in Paucilactobacillus vaccinostercus DSM 20634.
